FoF1-type ATP synthase in Kerstersia gyiorum SWMUKG01

Genome GCF_004551665.1 (Betaproteobacteria); 7 of 12 orthologous groups present.

- AtpA, FoF1-type ATP synthase, alpha subunit (COG0056; EC 7.1.2.2): EHF36_RS01535 (WP_068371382.1, 513 aa)
- AtpG, FoF1-type ATP synthase, gamma subunit (COG0224; EC 7.1.2.2): EHF36_RS01540 (WP_127773019.1, 304 aa)
- AtpH, FoF1-type ATP synthase, delta subunit (COG0712; EC 7.1.2.2): EHF36_RS01530 (WP_068371385.1, 181 aa)
- AtpC, FoF1-type ATP synthase, epsilon subunit (COG0355; EC 7.1.2.2): EHF36_RS01550 (WP_068371372.1, 144 aa)
- AtpB, FoF1-type ATP synthase, membrane subunit a (COG0356; EC 7.1.2.2): EHF36_RS01515 (WP_068371394.1, 293 aa)
- AtpF, FoF1-type ATP synthase, membrane subunit b or b' (COG0711; EC 7.1.2.2): EHF36_RS01525 (WP_068371388.1, 156 aa)
- AtpE, FoF1-type ATP synthase, membrane subunit c/Archaeal/vacuolar-type H+-ATPase, subunit K (COG0636; EC 7.1.2.2): EHF36_RS01520 (WP_068371391.1, 79 aa)
Not found in this genome: AtpD (COG0055), AtpI (COG3312), AtpZ (COG5336), Atp1 (COG5756), AtpR (COG5757)
